One subsystem of 1987584.7 (emmamglass/ProbioticsAndWomensHealth), a genome-scale metabolic model of Shewanella carassii: 32 reactions and 42 genes.
The model file names no subsystems; reactions are grouped by the subsystem or pathway that their identifiers have in BiGG, VMH, KEGG or MetaCyc, so a group may be only a fragment of its pathway.
The model names genes by KEGG entries, such as salg:BS332_21230. These are probably homologs, not this organism's own genes.

- L-Serine + Acetyl-CoA ⇌ CoA + O-Acetyl-L-serine in the cytosol. Serine Acetyltransferase (EC 2.3.1.30), encoded by salg:BS332_21230 or wei:EQG49_06755 or azz:DEW08_22585 or apm:HIMB5_00003820.
- H2S + O-Acetyl-L-serine → Acetate + L-Cysteine in the cytosol. Cysteine Synthase (EC 2.5.1.47, 2.5.1.65), encoded by salg:BS332_16440 or pfla:Pflav_073950 or mesm:EJ066_17555 or salg:BS332_19005.
- H2O + L-Cysteine → NH3 + Pyruvate + H+ + H2S in the cytosol. L-Cysteine Hydrogen-Sulfide-Lyase (Deaminating; Pyruvate-Forming) (EC 4.1.99.1, 4.4.1.1, 4.4.1.28), encoded by mfe:Mefer_1194 or smav:CFF01_10450 or fpe:Ferpe_0257.
- Mercaptopyruvate + Sulfite ⇌ Pyruvate + H2S2O3 in the cytosol. 3-Mercaptopyruvate:cyanide sulfurtransferase (EC 2.8.1.2), encoded by dms:E8L03_09940 or salg:BS332_15775.
- L-Cystine + H2O ⇌ Thiocysteine + NH3 + Pyruvate in the cytosol. L-Cystine L-Cysteine-Lyase (Deaminating) (EC 4.4.1.1, 4.4.1.8), encoded by smav:CFF01_10450 or fpe:Ferpe_0257.
- H2S + O-Acetyl-L-homoserine → Acetate + Homocysteine in the cytosol. O-Acetyl-L-Homoserine:Hydrogen Sulfide S-(3-Amino-3-Carboxypropyl)Transferase (EC 2.5.1.49, 4.2.99.10), encoded by pct:PC1_0694.
- Homocysteine + 5-Methyltetrahydrofolate ⇌ L-Methionine + Tetrahydrofolate in the cytosol. 5-Methyltetrahydrofolate:L-homocysteine S-methyltransferase (EC 2.1.1.13), encoded by salg:BS332_11055 or daa:AKL17_2636.
- H2O + L-Methionine → MTTL + NH3 + 2-Oxobutyrate in the cytosol. L-Methionine methanethiol-lyase (deaminating) (EC 4.4.1.11), encoded by cbi:CLJ_B0032 or salg:BS332_20600.
- H2O + L-Methionine + trdox ⇌ L-Methionine S-oxide + trdrd in the cytosol. L-methionine:oxidized-thioredoxin S-oxidoreductase (EC 1.8.4.13, 1.8.4.14), encoded by salg:BS332_19345.
- H2O + ATP + L-Methionine → Phosphate + PPi + S-Adenosyl-L-methionine + H+ in the cytosol. Methionine Adenosyltransferase (EC 2.5.1.6), encoded by she:Shewmr4_0772.
- S-Adenosyl-L-methionine + H+ → S-Adenosylmethioninamine + CO2 in the cytosol. Adenosylmethionine Decarboxylase (EC 4.1.1.50), encoded by salg:BS332_17025.
- Putrescine + S-Adenosylmethioninamine ⇌ 5-Methylthioadenosine + Spermidine + H+ in the cytosol. Putrescine Aminopropyltransferase (EC 2.5.1.16), encoded by salg:BS332_17015 or acp:A2cp1_2756 or smav:CFF01_03075 or lcj:NCTC11976_00946.
- Spermine + H+ + 5-Methylthioadenosine ⇌ Spermidine + S-Adenosylmethioninamine in the cytosol. S-Adenosylmethioninamine:Spermidine 3-Aminopropyltransferase (EC 2.5.1.16, 2.5.1.22), encoded by salg:BS332_17015 or acp:A2cp1_2756 or smav:CFF01_03075 or lcj:NCTC11976_00946.
- H2O + 5-Methylthioadenosine ⇌ 5-Methylthio-D-ribose + Adenine in the cytosol. 5'-methylthioadenosine nucleosidase (EC 3.2.2.16, 3.2.2.9), encoded by salg:BS332_01260.
- H2O + S-Adenosyl-homocysteine ⇌ S-Ribosylhomocysteine + Adenine in the cytosol. S-Adenosyl-L-homocysteine homocysteinylribohydrolase (EC 3.2.2.9), encoded by salg:BS332_01260.
- methylthioribose-1-phosphate + Adenine → Phosphate + 5-Methylthioadenosine in the cytosol. S-Methyl-5'-Thioadenosine:Phosphate S-Methyl-5-Thio-Alpha-D-Ribosyl-Transferase (EC 2.4.2.28), encoded by thef:E1B22_09150.
- S-Ribosylhomocysteine → N-(3-Oxododecanoyl)homoserine lactone + Homocysteine in the cytosol. S-(5-deoxy-D-ribos-5-yl)-L-homocysteine homocysteine-lyase[(4S)-4,5-dihydroxypentan-2,3-dione-forming] (EC 4.4.1.21), encoded by salg:BS332_01565.
- Homocysteine + 5-Methyltetrahydropteroyltri-L-glutamate → L-Methionine + Tetrahydropteroyltri-L-glutamate in the cytosol. 5-Methyltetrahydropteroyltriglutamate---Homocysteine S-Methyltransferase (EC 2.1.1.14), encoded by salg:BS332_02545.
- 4-methylthio 2-oxobutyrate + L-Glutamate ⇌ 2-Oxoglutarate + L-Methionine in the cytosol. 2-keto-4-methylthiobutyrate transamination (EC 2.6.1.5, 2.6.1.57), encoded by salg:BS332_18115.
- 2-Oxoglutarate + L-Cysteate ⇌ L-Glutamate + 3-Sulfopyruvate in the cytosol. L-Cysteate:2-oxoglutarate aminotransferase (EC 2.6.1.1), encoded by salg:BS332_18295.
- 2-Oxoglutarate + 3-Sulfinoalanine ⇌ 3-Sulfinopyruvate + L-Glutamate in the cytosol. 3-Sulfino-L-Alanine:2-Oxoglutarate Aminotransferase (EC 2.6.1.1), encoded by salg:BS332_18295.
- L-Glutamate + Mercaptopyruvate ⇌ 2-Oxoglutarate + L-Cysteine in the cytosol. CGT (EC 2.6.1.1, 2.6.1.3), encoded by salg:BS332_18295.
- L-Cysteine + O-Acetyl-L-homoserine → Acetate + H+ + Cystathionine in the cytosol. O-Acetyl-L-Homoserine Succinate-Lyase (Adding Cysteine) (EC 2.5.1.48), encoded by shp:Sput200_0547.
- L-Cysteine + O-Succinyl-L-homoserine → (2R)-2-azaniumyl-4-{[(2R)-2-azaniumyl-2-carboxylatoethyl]sulfanyl}butanoate + Succinate + H+ in the cytosol. O-Succinylhomoserine (Thiol)-Lyase (EC 2.5.1.48, 4.2.99.9), encoded by shp:Sput200_0547.
- H2O + (2R)-2-azaniumyl-4-{[(2R)-2-azaniumyl-2-carboxylatoethyl]sulfanyl}butanoate → NH3 + Pyruvate + Homocysteine in the cytosol. Beta-cystathionase (EC 4.4.1.8), encoded by smav:CFF01_10450 or fpe:Ferpe_0257.
- (2R)-3-Sulfolactate + NAD ⇌ 3-Sulfopyruvate + NADH + H+ in the cytosol. (R)-2-hydroxyacid:NAD+ oxidoreductase (EC 1.1.1.272, 1.1.1.337), encoded by salg:BS332_12465.
- DNA cytosine + S-Adenosyl-L-methionine ⇌ DNA 5-methylcytosine + S-Adenosyl-homocysteine + H+ in the cytosol. DNA (cytosine-5-)-methyltransferase (EC 2.1.1.37), encoded by dsw:QR90_05065 or echg:FY206_05140 or sku:Sulku_2425.
- Succinyl-CoA + L-Homoserine → O-Succinyl-L-homoserine + CoA in the cytosol. Homoserine O-Succinyltransferase (EC 2.3.1.46), encoded by mbu:Mbur_0798 or salg:BS332_15080 or salg:BS332_16995.
- H2O + O-Succinyl-L-homoserine → NH3 + Succinate + H+ + 2-Oxobutyrate in the cytosol. METBALT-RXN (EC 2.5.1.48, 4.3.1.-), encoded by shp:Sput200_0547.
- Acetyl-CoA + L-Homoserine → O-Acetyl-L-homoserine + CoA in the cytosol. Acetyl-CoA:L-homoserine O-acetyltransferase (EC 2.3.1.31), encoded by mbu:Mbur_0798 or salg:BS332_15080 or salg:BS332_16995.
- 2,3-diketo5-methylthio-1-phosphopentane + H2O → 1,2-dihydroxy-3-keto-5-methylthiopentene + Phosphate in the cytosol. 5-(Methylthio)-2,3-Dioxopentyl-Phosphate Phosphohydrolase (Isomerizing) (EC 3.1.3.77), encoded by salg:BS332_08090.
- L-Serine ⇌ Dehydroalanine + H2O in the cytosol. L-Serine hydro-lyase (deaminating) (EC 4.3.1.17), encoded by skh:STH12_02647 or salg:BS332_21040.

Genes: salg:BS332_16440, pfla:Pflav_073950, mesm:EJ066_17555, salg:BS332_19005, salg:BS332_21230, wei:EQG49_06755, azz:DEW08_22585, apm:HIMB5_00003820, mbu:Mbur_0798, salg:BS332_15080, salg:BS332_16995, salg:BS332_17025, dsw:QR90_05065, echg:FY206_05140, sku:Sulku_2425, salg:BS332_11055, daa:AKL17_2636, pct:PC1_0694, salg:BS332_08090, mfe:Mefer_1194, smav:CFF01_10450, fpe:Ferpe_0257, shp:Sput200_0547, salg:BS332_17015, acp:A2cp1_2756, smav:CFF01_03075, lcj:NCTC11976_00946, salg:BS332_01565, dms:E8L03_09940, salg:BS332_15775, salg:BS332_12465, cbi:CLJ_B0032, salg:BS332_20600, salg:BS332_02545, salg:BS332_18295, skh:STH12_02647, salg:BS332_21040, salg:BS332_01260, salg:BS332_19345, she:Shewmr4_0772, salg:BS332_18115, thef:E1B22_09150

Subsystem: Cysteine and methionine metabolism